MapMan bin: Protein biosynthesis > ribosome biogenesis > rRNA biosynthesis > post-transcriptional rRNA modification > pseudouridylation > H/ACA small nucleolar ribonucleoprotein (snoRNP) rRNA pseudouridylation complex
Species: Physcomitrium patens
Database: MapMan bin assignment (PLAZA 5.0)
Identifier: 17.1.1.2.2.1
Parent bin: Protein biosynthesis > ribosome biogenesis > rRNA biosynthesis > post-transcriptional rRNA modification > pseudouridylation
Child terms with annotated genes: Protein biosynthesis > ribosome biogenesis > rRNA biosynthesis > post-transcriptional rRNA modification > pseudouridylation > H/ACA small nucleolar ribonucleoprotein (snoRNP) rRNA pseudouridylation complex > pseudouridine synthase component Nap57/CBF5 (2); Protein biosynthesis > ribosome biogenesis > rRNA biosynthesis > post-transcriptional rRNA modification > pseudouridylation > H/ACA small nucleolar ribonucleoprotein (snoRNP) rRNA pseudouridylation complex > core component Gar1 (2); Protein biosynthesis > ribosome biogenesis > rRNA biosynthesis > post-transcriptional rRNA modification > pseudouridylation > H/ACA small nucleolar ribonucleoprotein (snoRNP) rRNA pseudouridylation complex > core component Nop10 (1); Protein biosynthesis > ribosome biogenesis > rRNA biosynthesis > post-transcriptional rRNA modification > pseudouridylation > H/ACA small nucleolar ribonucleoprotein (snoRNP) rRNA pseudouridylation complex > non-core component Nhp2/Naf1 (2)

Protein biosynthesis > ribosome biogenesis > rRNA biosynthesis > post-transcriptional rRNA modification > pseudouridylation > H/ACA small nucleolar ribonucleoprotein (snoRNP) rRNA pseudouridylation complex > pseudouridine synthase component Nap57/CBF5 (2):
- LOC112275035 (H/ACA ribonucleoprotein complex subunit cbf5)
- LOC112274944 (H/ACA ribonucleoprotein complex subunit cbf5)

Protein biosynthesis > ribosome biogenesis > rRNA biosynthesis > post-transcriptional rRNA modification > pseudouridylation > H/ACA small nucleolar ribonucleoprotein (snoRNP) rRNA pseudouridylation complex > core component Gar1 (2):
LOC112282177, LOC112277211

Protein biosynthesis > ribosome biogenesis > rRNA biosynthesis > post-transcriptional rRNA modification > pseudouridylation > H/ACA small nucleolar ribonucleoprotein (snoRNP) rRNA pseudouridylation complex > core component Nop10 (1):
LOC112296063

Protein biosynthesis > ribosome biogenesis > rRNA biosynthesis > post-transcriptional rRNA modification > pseudouridylation > H/ACA small nucleolar ribonucleoprotein (snoRNP) rRNA pseudouridylation complex > non-core component Nhp2/Naf1 (2):
LOC112287609, LOC112291938
